L-glutamate biosynthesis via GLT pathway in Aspergillus calidoustus

Class: Amino-acid biosynthesis. Proteins placed by automatic annotation (unreviewed entries).

Sub-pathway: L-glutamate from 2-oxoglutarate and L-glutamine (NAD(+) route)
Step 1 of 1: glutamate synthase (NADH) (EC 1.4.1.14). Genes: ASPCAL08116 (A0A0U5GPJ3)
  2 L-glutamate + NAD(+) = L-glutamine + 2-oxoglutarate + NADH + H(+) [RHEA:13753]
